Lipid metabolism > glycerolipid biosynthesis > phosphatidate > plastidial phosphatidate biosynthesis
Citrus clementina, MapMan bin assignment (PLAZA 5.0)

Identifier: 5.2.1.1
Parent bin: Lipid metabolism > glycerolipid biosynthesis > phosphatidate
Child terms with annotated genes: Lipid metabolism > glycerolipid biosynthesis > phosphatidate > plastidial phosphatidate biosynthesis > dihydroxyacetone phosphate reductase (SFD1) (1); Lipid metabolism > glycerolipid biosynthesis > phosphatidate > plastidial phosphatidate biosynthesis > glycerol-3-phosphate acyltransferase (ATS1) (1); Lipid metabolism > glycerolipid biosynthesis > phosphatidate > plastidial phosphatidate biosynthesis > lysophosphatidate acyltransferase (ATS2) (1)

Lipid metabolism > glycerolipid biosynthesis > phosphatidate > plastidial phosphatidate biosynthesis > dihydroxyacetone phosphate reductase (SFD1) (1):
LOC18043881

Lipid metabolism > glycerolipid biosynthesis > phosphatidate > plastidial phosphatidate biosynthesis > glycerol-3-phosphate acyltransferase (ATS1) (1):
LOC18042667

Lipid metabolism > glycerolipid biosynthesis > phosphatidate > plastidial phosphatidate biosynthesis > lysophosphatidate acyltransferase (ATS2) (1):
LOC18053825
